Acetyl-CoA biosynthesis in Penicillium camemberti FM 013

Class: Metabolic intermediate biosynthesis. Proteins placed by automatic annotation (unreviewed entries).

Sub-pathway: acetyl-CoA from acetate
Step 1 of 2: acetate kinase (EC 2.7.2.1). Genes: PCAMFM013_S001g000712 (A0A0G4NUH8)
  acetate + ATP = acetyl phosphate + ADP [RHEA:11352]
